Organism: Medicago truncatula
Source: MapMan bin assignment (PLAZA 5.0)

Genes assigned to this bin (1):
- Medtr7g117270

MapMan bin: RNA processing > organelle machinery > pre-mRNA splicing > plastidial RNA splicing > group-II intron splicing > basal splicing factor (WTF1)
Identifier: 16.11.4.1.1.4
Parent bin: RNA processing > organelle machinery > pre-mRNA splicing > plastidial RNA splicing > group-II intron splicing
